# Riboflavin metabolism - Natrinema zhouii
KEGG pathway nay00740
Organism: Natrinema zhouii (Prokaryotes > Archaea > Methanobacteriota > Natrinema)
Derived from the reference map by orthology, which does not show that the pathway is active here.
Class: Metabolism > Metabolism of cofactors and vitamins

Riboflavin biosynthesis, fungi, GTP => riboflavin/FMN/FAD (module M00911, partly present)
1. GTP => 2,5-Diamino-6-(5-phospho-D-ribosylamino)pyrimidin-4(3H)-one. Reaction R00425. No gene is listed for this step.
2. 2,5-Diamino-6-(5-phospho-D-ribosylamino)pyrimidin-4(3H)-one => 2,5-Diamino-6-(5-phospho-D-ribitylamino)pyrimidin-4(3H)-one. 2,5-Diamino-6-(5-phospho-D-ribosylamino)pyrimidin-4(3H)-one + NADH + H+ <=> 2,5-Diamino-6-(5-phospho-D-ribitylamino)pyrimidin-4(3H)-one + NAD+ (R09375, EC 1.1.1.302). Catalysed by 2,5-diamino-6-(ribosylamino)-4(3H)-pyrimidinone 5'-phosphate reductase: HYG81_04480. Alternatively: 2,5-Diamino-6-(5-phospho-D-ribosylamino)pyrimidin-4(3H)-one + NADPH + H+ <=> 2,5-Diamino-6-(5-phospho-D-ribitylamino)pyrimidin-4(3H)-one + NADP+ (R09376, EC 1.1.1.302). Catalysed by 2,5-diamino-6-(ribosylamino)-4(3H)-pyrimidinone 5'-phosphate reductase: HYG81_04480.
3. 2,5-Diamino-6-(5-phospho-D-ribitylamino)pyrimidin-4(3H)-one => 5-Amino-6-(5'-phospho-D-ribitylamino)uracil. Reaction R09377. No gene is listed for this step.
4. 5-Amino-6-(5'-phospho-D-ribitylamino)uracil => 5-Amino-6-(1-D-ribitylamino)uracil. Reaction R07280. No gene is listed for this step.
5. New starting compound: D-Ribulose 5-phosphate => L-3,4-Dihydroxybutan-2-one 4-phosphate. D-Ribulose 5-phosphate <=> L-3,4-Dihydroxybutan-2-one 4-phosphate + Formate (R07281, EC 4.1.99.12). Catalysed by 3,4-dihydroxy 2-butanone 4-phosphate synthase: ribB (HYG81_04895), ribB (HYG81_06665).
6. 5-Amino-6-(1-D-ribitylamino)uracil + L-3,4-Dihydroxybutan-2-one 4-phosphate => 6,7-Dimethyl-8-(D-ribityl)lumazine. 5-Amino-6-(1-D-ribitylamino)uracil + L-3,4-Dihydroxybutan-2-one 4-phosphate <=> 6,7-Dimethyl-8-(D-ribityl)lumazine + 2 H2O + Orthophosphate (R04457, EC 2.5.1.78). Catalysed by 6,7-dimethyl-8-ribityllumazine synthase: ribH (HYG81_17215).
7. 6,7-Dimethyl-8-(D-ribityl)lumazine => Riboflavin. 2 6,7-Dimethyl-8-(D-ribityl)lumazine <=> Riboflavin + 5-Amino-6-(1-D-ribitylamino)uracil (R00066, EC 2.5.1.9). Catalysed by riboflavin synthase: HYG81_08690.
8. Riboflavin => FMN. Reaction R00549. No gene is listed for this step.
9. FMN => FAD. ATP + FMN <=> Diphosphate + FAD (R00161, EC 2.7.7.2). Catalysed by FAD synthetase: HYG81_02280.

Further reactions
GTP => 2-Amino-5-formylamino-6-(5-phospho-D-ribosylamino)pyrimidin-4(3H)-one. GTP + 3 H2O <=> 2-Amino-5-formylamino-6-(5-phospho-D-ribosylamino)pyrimidin-4(3H)-one + 2 Orthophosphate (R07306, EC 3.5.4.29). Catalysed by GTP cyclohydrolase IIa: HYG81_14765.
Riboflavin => FMN. CTP + Riboflavin <=> CDP + FMN (R08574, EC 2.7.1.161). Catalysed by riboflavin kinase, archaea type: HYG81_04890, HYG81_06660.
Reduced FMN => Dimethylbenzimidazole. Reduced FMN + Oxygen <=> Dimethylbenzimidazole + D-Erythrose 4-phosphate + H2O (R09083, EC 1.13.11.79). Catalysed by 5,6-dimethylbenzimidazole synthase: bluB (HYG81_01280).
Dimethylallyl diphosphate => Dimethylallyl phosphate. Dimethylallyl diphosphate + H2O <=> Dimethylallyl phosphate + Orthophosphate (R12896, EC 3.6.1.-). Catalysed by ADP-ribose diphosphatase: HYG81_09390, HYG81_13755.
Prenol => Dimethylallyl phosphate. Prenol + ATP <=> Dimethylallyl phosphate + ADP (R12897, EC 2.7.1.-). Catalysed by hydroxyethylthiazole kinase: thiM (HYG81_11280).
